RNA polymerase - Silicimonas algicola
KEGG pathway salo03020
Organism: Silicimonas algicola (Prokaryotes > Bacteria > Alphaproteobacteria > Silicimonas)
Genes are placed on KEGG's reference pathway by orthology. The organism may not use every step.
Class: Genetic Information Processing > Transcription

## Genes
rpoB (EF888_20335): DNA-directed RNA polymerase subunit beta [K03043; EC 2.7.7.6]
rpoC (EF888_20330): DNA-directed RNA polymerase subunit beta' [K03046; EC 2.7.7.6]
EF888_20145: DNA-directed RNA polymerase subunit alpha [K03040; EC 2.7.7.6]
EF888_00570: DNA-directed RNA polymerase subunit omega [K03060; EC 2.7.7.6]
